A KEGG organism pathway
Organism: Cydia strobilella (spruce-seed moth) (Eukaryotes > Animals > Insects > Lepidoptera)
The steps and any description are KEGG's general ones. This genome's genes are matched to them by orthology.

## Reaction sequence 1 (genes listed for only part of it)
Step 1: Heparan sulfate <=> (GlcA)2 (GlcN)1 (GlcNAc)1 (LIdoA)1 (S)4. Heparan sulfate + H2O <=> Heparan sulfate + G13034 (R07811, EC 3.2.1.166). Catalysed by heparanase: Hepa (134754300).
Step 2: (GlcA)2 (GlcN)1 (GlcNAc)1 (LIdoA)1 (S)4 => (GlcA)2 (GlcN)1 (GlcNAc)1 (LIdoA)1 (S)3. G13034 + H2O <=> G13035 + Sulfate (R07812, EC 3.1.6.13). Catalysed by iduronate 2-sulfatase: Ids (134741670).
Step 3: (GlcA)2 (GlcN)1 (GlcNAc)1 (LIdoA)1 (S)3 => (GlcA)2 (GlcN)1 (GlcNAc)1 (S)3. Reaction R07813. No gene is listed for this step.
Step 4: (GlcA)2 (GlcN)1 (GlcNAc)1 (S)3 => (GlcA)2 (GlcN)1 (GlcNAc)1 (S)2. G13036 + H2O <=> G13037 + Sulfate (R07814, EC 3.10.1.1). Catalysed by N-sulfoglucosamine sulfohydrolase: Sgsh (134744011).
Step 5: (GlcA)2 (GlcN)1 (GlcNAc)1 (S)2 => (GlcA)2 (GlcNAc)2 (S)2. Acetyl-CoA + G13037 <=> CoA + G13038 (R07815, EC 2.3.1.78). Catalysed by heparan-alpha-glucosaminide N-acetyltransferase: Hgsnat (134741307), 134747031, 134751108.
Step 6: (GlcA)2 (GlcNAc)2 (S)2 => (GlcA)2 (GlcNAc)1 (S)2. G13038 + H2O <=> G13039 + N-Acetyl-D-glucosamine (R07816, EC 3.2.1.50). Catalysed by alpha-N-acetylglucosaminidase: Naglu (134747212).
Step 7: (GlcA)2 (GlcNAc)1 (S)2 => (GlcA)2 (GlcNAc)1 (S)1. Reaction R07817. No gene is listed for this step.
Step 8: (GlcA)2 (GlcNAc)1 (S)1 => (GlcA)1 (GlcNAc)1 (S)1. G13040 + H2O <=> G09660 + D-Glucuronate (R07818, EC 3.2.1.31). Catalysed by beta-glucuronidase: 134746181.
Step 9: (GlcA)1 (GlcNAc)1 (S)1 => (GlcA)1 (GlcNAc)1. G09660 + H2O <=> G02632 + Sulfate (R07819, EC 3.1.6.14). Catalysed by N-acetylglucosamine-6-sulfatase: 134750130.

## Reaction sequence 2 (genes listed for only part of it)
Step 1: Keratan sulfate => (Gal)2 (GlcNAc)2 (S)3. Reaction R07805. No gene is listed for this step.
Step 2: (Gal)2 (GlcNAc)2 (S)3 => (Gal)2 (GlcNAc)2 (S)2. Reaction R07806. No gene is listed for this step.
Step 3: (Gal)2 (GlcNAc)2 (S)2 => (Gal)1 (GlcNAc)2 (S)2. G01977 + H2O <=> G13073 + D-Galactose (R07807, EC 3.2.1.23). Catalysed by beta-galactosidase: 134742101.
Step 4: (Gal)1 (GlcNAc)2 (S)2 => (Gal)1 (GlcNAc)2 (S)1. G13073 + H2O <=> G13074 + Sulfate (R07808, EC 3.1.6.14). Catalysed by N-acetylglucosamine-6-sulfatase: 134750130.
Step 5: (Gal)1 (GlcNAc)2 (S)1 => (Gal)1 (GlcNAc)1 (S)1. G13074 + H2O <=> G01391 + N-Acetyl-D-glucosamine (R07809, EC 3.2.1.52). Catalysed by hexosaminidase: Hexo1 (134742570), Hexo2 (134745537), 134749756, 134755644.
* Alternative to steps 4-5: (Gal)1 (GlcNAc)2 (S)2 => (Gal)1 (GlcNAc)1 (S)1. G13073 + H2O <=> G01391 + N-Acetyl-D-glucosamine 6-sulfate (R07810, EC 3.2.1.52). Catalysed by hexosaminidase: Hexo1, Hexo2, 134749756, 134755644.

## Reaction sequence 3 (genes listed for only part of it)
Step 1: Dermatan sulfate => (GalNAc)2 (GlcA)1 (LIdoA)1 (S)3. Reaction R07820. No gene is listed for this step.
Step 2: (GalNAc)2 (GlcA)1 (LIdoA)1 (S)3 => (GalNAc)2 (GlcA)1 (LIdoA)1 (S)2. G13041 + H2O <=> G13042 + Sulfate (R07821, EC 3.1.6.13). Catalysed by iduronate 2-sulfatase: Ids.
Step 3: (GalNAc)2 (GlcA)1 (LIdoA)1 (S)2 => (GalNAc)2 (GlcA)1 (S)2. Reaction R07822. No gene is listed for this step.
Step 4: (GalNAc)2 (GlcA)1 (S)2 => (GalNAc)2 (GlcA)1 (S)1. G12336 + H2O <=> G13043 + Sulfate (R07823, EC 3.1.6.12). Catalysed by arylsulfatase B: 134741345, 134743351, 134743568.
Step 5: (GalNAc)2 (GlcA)1 (S)1 => DWA-2. G13043 + H2O <=> DWA-2 + N-Acetylgalactosamine (R07824, EC 3.2.1.35). Catalysed by hyaluronoglucosaminidase: 134753004.

## Further reactions
* (GalNAc)2 (GlcA)1 (S)2 => DWA-2. G12336 + H2O <=> DWA-2 + N-Acetylgalactosamine 4-sulfate (R07825, EC 3.2.1.35). Catalysed by hyaluronoglucosaminidase: 134753004.
* Hyaluronic acid => (GlcA)2 (GlcNAc)2. Hyaluronic acid + H2O <=> Hyaluronic acid + G00526 (R10905, EC 3.2.1.35). Catalysed by hyaluronoglucosaminidase: 134753004.
* (GlcA)2 (GlcNAc)2 => (GlcA)1 (GlcNAc)2. G00526 + H2O <=> G00711 + D-Glucuronate (R10830, EC 3.2.1.31). Catalysed by beta-glucuronidase: 134746181.

This pathway is Glycosaminoglycan degradation - Cydia strobilella (spruce-seed moth).
KEGG pathway cstb00531
Class: Metabolism > Glycan biosynthesis and metabolism
